LOC_Os06g09390 targets (part 6 of 9)
Oryza sativa Japonica Group, PlantRegMap

Genes with the motif in their promoter, continued:
LOC_Os06g06970, LOC_Os12g38650, LOC_Os04g32870, LOC_Os09g20870, LOC_Os06g31740, LOC_Os04g59210, LOC_Os07g36300, LOC_Os06g45390, LOC_Os05g38870, LOC_Os06g22150, LOC_Os01g52200, LOC_Os03g60939, LOC_Os03g01590, LOC_Os11g20140, LOC_Os01g48290, LOC_Os09g18050, LOC_Os10g21720, LOC_Os11g37680, LOC_Os03g20600, LOC_Os07g05510, LOC_Os10g23080, LOC_Os03g51680, LOC_Os12g30380, LOC_Os07g11100, LOC_Os10g35680,
LOC_Os12g07470, LOC_Os08g11980, LOC_Os05g07730, LOC_Os09g29150, LOC_Os01g68810, LOC_Os01g09350, LOC_Os03g28190, LOC_Os10g22790, LOC_Os03g35510, LOC_Os02g53400, LOC_Os03g39300, LOC_Os12g29960, LOC_Os06g44370, LOC_Os01g21620, LOC_Os12g05340, LOC_Os05g28760, LOC_Os03g39760, LOC_Os07g10360, LOC_Os08g23900, LOC_Os10g32070, LOC_Os03g11630, LOC_Os08g03790, LOC_Os02g06060, LOC_Os08g31970, LOC_Os09g36120,
LOC_Os09g10400, LOC_Os08g05310, LOC_Os01g32410, LOC_Os02g42930, LOC_Os02g13990, LOC_Os12g24070, LOC_Os07g27310, LOC_Os05g35550, LOC_Os03g48980, LOC_Os05g14520, LOC_Os11g39568, LOC_Os02g32940, LOC_Os09g04780, LOC_Os02g01630, LOC_Os08g43630, LOC_Os01g74330, LOC_Os02g32760, LOC_Os08g16050, LOC_Os12g08280, LOC_Os02g44950, LOC_Os06g47900, LOC_Os10g09750, LOC_Os03g39284, LOC_Os04g54100, LOC_Os02g48470,
LOC_Os10g05900, LOC_Os06g29620, LOC_Os08g06230, LOC_Os06g17880, LOC_Os12g39690, LOC_Os12g32950, LOC_Os03g33450, LOC_Os02g28980, LOC_Os06g33160, LOC_Os06g22690, LOC_Os03g47584, LOC_Os04g06110, LOC_Os09g03680, LOC_Os02g43070, LOC_Os12g42090, LOC_Os03g40725, LOC_Os06g18040, LOC_Os02g45830, LOC_Os02g56210, LOC_Os02g36200, LOC_Os01g65340, LOC_Os09g38800, LOC_Os12g02070, LOC_Os02g28030, LOC_Os01g49420,
LOC_Os03g57300, LOC_Os12g41400, LOC_Os12g31840, LOC_Os08g27440, LOC_Os07g13920, LOC_Os08g02650, LOC_Os03g39370, LOC_Os07g31710, LOC_Os01g50070, LOC_Os10g36750, LOC_Os10g16810, LOC_Os08g19790, LOC_Os12g25240, LOC_Os01g03350, LOC_Os11g32330, LOC_Os03g51790, LOC_Os04g47140, LOC_Os03g18520, LOC_Os12g19230, LOC_Os07g04830, LOC_Os02g10990, LOC_Os05g33480, LOC_Os07g18420, LOC_Os05g34120, LOC_Os05g28350,
LOC_Os07g49250, LOC_Os02g43400, LOC_Os09g25150, LOC_Os08g02410, LOC_Os06g48130, LOC_Os05g31290, LOC_Os08g44000, LOC_Os08g03520, LOC_Os01g18860, LOC_Os03g42610, LOC_Os04g36680, LOC_Os09g20650, LOC_Os09g32040, LOC_Os01g19840, LOC_Os02g34290, LOC_Os02g05199, LOC_Os04g47430, LOC_Os01g67440, LOC_Os03g42480, LOC_Os06g29290, LOC_Os02g29800, LOC_Os04g38540, LOC_Os01g48760, LOC_Os01g66800, LOC_Os05g02040,
LOC_Os03g05160, LOC_Os03g07690, LOC_Os09g30060, LOC_Os04g30380, LOC_Os09g37760, ChrUn.fgenesh.gene.66, LOC_Os05g35420, LOC_Os12g24630, LOC_Os10g04750, LOC_Os01g10680, LOC_Os03g40800, LOC_Os03g22230, LOC_Os05g40490, LOC_Os02g28750, LOC_Os08g13400, LOC_Os04g28490, LOC_Os01g06650, LOC_Os04g55780, LOC_Os03g07400, LOC_Os09g21090, LOC_Os05g04940, LOC_Os12g07050, LOC_Os12g30940, LOC_Os03g26850, LOC_Os07g05460,
LOC_Os01g35560, LOC_Os03g43670, LOC_Os06g45130, LOC_Os10g36030, LOC_Os05g47480, LOC_Os01g59510, LOC_Os01g34520, LOC_Os05g31390, LOC_Os03g56800, LOC_Os10g30200, LOC_Os03g30250, LOC_Os04g01970, LOC_Os02g08200, LOC_Os05g02180, LOC_Os03g37820, LOC_Os11g34210, LOC_Os11g08060, LOC_Os01g01510, LOC_Os03g38880, LOC_Os07g06080, LOC_Os05g44350, LOC_Os12g36950, LOC_Os12g13560, ChrSy.fgenesh.gene.71, LOC_Os02g37950,
LOC_Os08g09100, LOC_Os10g16450, LOC_Os02g03110, LOC_Os02g13650, LOC_Os04g18280, LOC_Os10g40220, LOC_Os10g27060, LOC_Os02g12860, LOC_Os02g45940, LOC_Os01g47950, LOC_Os07g38190, LOC_Os10g12160, LOC_Os11g07320, LOC_Os01g67314, LOC_Os06g21090, LOC_Os04g30780, LOC_Os02g38010, LOC_Os08g42390, LOC_Os03g24640, LOC_Os01g32940, ChrUn.fgenesh.gene.7, LOC_Os06g13810, LOC_Os05g34900, LOC_Os07g18130, LOC_Os03g12400,
LOC_Os12g34300, LOC_Os01g54340, LOC_Os05g26120, LOC_Os09g39630, LOC_Os08g05810, LOC_Os03g18620, LOC_Os09g26010, LOC_Os03g24880, LOC_Os03g13700, LOC_Os02g32630, LOC_Os07g39310, LOC_Os02g39410, LOC_Os09g32710, LOC_Os03g07040, LOC_Os08g17920, LOC_Os04g38630, LOC_Os10g30210, LOC_Os05g25194, LOC_Os06g42550, LOC_Os08g06070, LOC_Os11g13580, LOC_Os12g37480, ChrUn.fgenesh.gene.19, LOC_Os03g29460, LOC_Os09g36180,
LOC_Os03g46780, LOC_Os03g52980, LOC_Os03g19520, LOC_Os02g04570, LOC_Os02g39650, LOC_Os01g45040, LOC_Os05g20110, LOC_Os02g07160, LOC_Os07g25360, LOC_Os02g52900, LOC_Os02g10490, LOC_Os07g16530, LOC_Os11g30700, LOC_Os02g31090, LOC_Os06g06510, LOC_Os08g21940, LOC_Os09g32190, LOC_Os06g04980, LOC_Os08g42380, LOC_Os10g04660, LOC_Os08g29490, LOC_Os12g03830, LOC_Os09g36810, LOC_Os08g37345, LOC_Os01g60160,
LOC_Os11g35090, LOC_Os08g44520, LOC_Os04g35700, LOC_Os11g38959, LOC_Os02g04850, LOC_Os06g11830, LOC_Os05g25570, LOC_Os03g25510, LOC_Os05g02890, LOC_Os03g53000, LOC_Os08g10130, LOC_Os08g38610, LOC_Os07g03200, LOC_Os06g14500, LOC_Os08g05100, LOC_Os03g46730, LOC_Os02g27340, LOC_Os04g41120, LOC_Os05g05280, LOC_Os10g33530, LOC_Os08g23600, LOC_Os04g24090, LOC_Os02g09750, LOC_Os01g35170, LOC_Os12g32060,
LOC_Os01g42600, LOC_Os12g44180, LOC_Os08g06810, LOC_Os11g08970, LOC_Os12g38560, LOC_Os06g37364, LOC_Os12g01380, LOC_Os12g34940, LOC_Os05g38400, LOC_Os03g55150, LOC_Os02g40630, LOC_Os11g05130, LOC_Os12g05580, LOC_Os03g49524, LOC_Os01g25270, LOC_Os08g38520, LOC_Os05g48890, LOC_Os07g47040, LOC_Os06g03880, LOC_Os01g65400, LOC_Os05g48220, LOC_Os12g40380, LOC_Os06g36080, LOC_Os05g05440, LOC_Os05g02690,
LOC_Os01g50050, LOC_Os07g08320, LOC_Os07g15090, LOC_Os01g36340, LOC_Os10g32160, LOC_Os03g20190, LOC_Os11g12190, LOC_Os09g35000, LOC_Os06g30400, LOC_Os03g32630, LOC_Os02g42590, LOC_Os08g11920, LOC_Os05g15700, LOC_Os07g33300, LOC_Os04g55720, LOC_Os04g39700, LOC_Os04g38280, LOC_Os10g05710, LOC_Os10g02250, LOC_Os02g46090, LOC_Os01g41900, LOC_Os08g11490, LOC_Os08g13030, LOC_Os02g36430, LOC_Os04g21600,
LOC_Os02g18580, LOC_Os06g04440, LOC_Os06g14960, LOC_Os08g39174, LOC_Os07g08520, LOC_Os05g19880, LOC_Os07g17910, LOC_Os07g07500, LOC_Os05g07950, LOC_Os02g19000, LOC_Os11g38400, LOC_Os01g19230, LOC_Os12g19760, LOC_Os11g07340, LOC_Os09g11840, LOC_Os07g44550, LOC_Os10g37400, LOC_Os09g08400, LOC_Os01g54620, LOC_Os07g17000, LOC_Os03g62720, LOC_Os01g45310, LOC_Os05g18650, LOC_Os05g11010, LOC_Os04g02890,
LOC_Os06g19854, LOC_Os01g02334, LOC_Os05g33300, LOC_Os02g15760, LOC_Os10g20640, LOC_Os06g49740, LOC_Os11g41960, LOC_Os09g21620, LOC_Os01g53630, LOC_Os01g15520, LOC_Os11g31590, LOC_Os05g06180, LOC_Os09g32130, LOC_Os06g02120, LOC_Os05g51820, LOC_Os05g33680, LOC_Os03g11390, LOC_Os03g38930, LOC_Os03g41339, LOC_Os01g41250, LOC_Os11g31760, LOC_Os07g31910, LOC_Os11g09710, LOC_Os08g33010, LOC_Os10g28950,
LOC_Os01g72920, LOC_Os04g30810, LOC_Os05g07290, LOC_Os02g55140, LOC_Os06g33130, ChrUn.fgenesh.gene.71, LOC_Os10g35240, LOC_Os07g12460, LOC_Os01g27990, LOC_Os07g37020, LOC_Os11g27560, LOC_Os09g38510, LOC_Os01g40250, LOC_Os05g26150, LOC_Os10g21550, LOC_Os02g18310, LOC_Os11g09530, LOC_Os08g36600, LOC_Os03g09920, LOC_Os06g22540, LOC_Os03g09830, LOC_Os06g51340, LOC_Os01g48070, LOC_Os03g38890, LOC_Os05g19520,
LOC_Os03g39400, LOC_Os07g18830, LOC_Os01g71040, LOC_Os11g31470, LOC_Os02g45290, LOC_Os01g69900, LOC_Os02g54690, LOC_Os02g05720, LOC_Os03g54020, LOC_Os01g41760, LOC_Os02g51140, LOC_Os11g07870, LOC_Os10g20300, LOC_Os05g11240, LOC_Os01g29150, LOC_Os02g26294, LOC_Os02g06970, LOC_Os02g48920, LOC_Os06g49730, LOC_Os12g13770, LOC_Os07g04580, LOC_Os01g18530, LOC_Os02g18780, LOC_Os01g27820, LOC_Os10g26730,
LOC_Os03g45850, LOC_Os04g35730, LOC_Os11g30300, LOC_Os04g16940, LOC_Os06g51160, LOC_Os11g42040, LOC_Os02g12820, LOC_Os11g36940, LOC_Os02g39520, LOC_Os01g72970, LOC_Os03g42770, LOC_Os12g18080, LOC_Os05g35040, LOC_Os12g31340, LOC_Os07g16660, LOC_Os01g47230, LOC_Os09g08330, LOC_Os11g23810, LOC_Os07g08330, LOC_Os02g05780, LOC_Os05g06100, LOC_Os08g28740, LOC_Os05g10625, LOC_Os02g55380, LOC_Os09g16300,
LOC_Os08g31260, LOC_Os01g44394, LOC_Os05g11180, LOC_Os02g22540, LOC_Os05g44330, LOC_Os11g07500, LOC_Os02g32460, LOC_Os09g22140, LOC_Os10g40070, LOC_Os12g27580, LOC_Os01g16850, LOC_Os06g11800, LOC_Os07g08710, LOC_Os11g09474, LOC_Os10g03540, LOC_Os11g06690, LOC_Os09g24730, LOC_Os04g50090, LOC_Os07g40750, FBA1, LOC_Os10g08002, LOC_Os02g04270, LOC_Os11g10530, LOC_Os02g26960, LOC_Os12g02710,
LOC_Os12g21940, LOC_Os07g25340, LOC_Os10g37410, LOC_Os02g02970, LOC_Os01g01110, LOC_Os11g09190, LOC_Os03g52460, LOC_Os11g03140, LOC_Os06g21150, LOC_Os03g11819, LOC_Os07g04470, LOC_Os05g05260, LOC_Os09g21590, LOC_Os06g02670, LOC_Os02g44750, LOC_Os03g33140, LOC_Os03g18360, LOC_Os04g40250, LOC_Os10g26010, LOC_Os04g43790, LOC_Os01g17010, LOC_Os05g41760, LOC_Os01g72480, LOC_Os02g14730, LOC_Os03g43020,
LOC_Os06g08500, LOC_Os08g16470, LOC_Os07g45330, LOC_Os01g08600, LOC_Os07g46470, LOC_Os09g22420, LOC_Os01g08320, LOC_Os02g45600, LOC_Os03g49020, LOC_Os03g27950, LOC_Os11g29620, LOC_Os01g60890, LOC_Os10g41590, LOC_Os05g40580, LOC_Os02g29180, LOC_Os08g38690, LOC_Os11g01090, LOC_Os06g19220, LOC_Os06g12990, LOC_Os01g13080, LOC_Os05g32100, LOC_Os10g18800, LOC_Os09g32274, LOC_Os07g40920, LOC_Os08g20020,
LOC_Os09g13290, LOC_Os10g01250, LOC_Os02g04520, LOC_Os03g52750, LOC_Os03g24300, LOC_Os03g02590, LOC_Os04g41770, LOC_Os12g36710, LOC_Os06g15130, LOC_Os06g40020, LOC_Os11g35800, LOC_Os02g33560, LOC_Os07g25410, LOC_Os08g34130, LOC_Os05g37050, LOC_Os04g58055, LOC_Os02g12290, LOC_Os04g51270, LOC_Os11g44084, LOC_Os09g07530, LOC_Os07g39950, LOC_Os10g25660, LOC_Os01g60750, LOC_Os08g20300, LOC_Os10g11770,
LOC_Os06g20640, LOC_Os03g59670, LOC_Os01g01440, LOC_Os08g20420, LOC_Os09g27460, LOC_Os04g05940, LOC_Os05g45640, LOC_Os05g32460, LOC_Os02g29060, LOC_Os04g58030, LOC_Os10g40300, LOC_Os03g51100, LOC_Os03g23040, LOC_Os04g26010, LOC_Os01g54714, 60SP0, LOC_Os01g14110, LOC_Os03g15120, LOC_Os03g62410, LOC_Os06g02160, LOC_Os02g01500, LOC_Os03g24680, LOC_Os11g07030, LOC_Os08g25380, LOC_Os01g67500,
LOC_Os01g22600, LOC_Os01g16930, LOC_Os03g10790, LOC_Os01g16610, LOC_Os10g25590, LOC_Os02g05130, LOC_Os04g19050, LOC_Os08g32340, LOC_Os08g41410, LOC_Os01g03989, LOC_Os11g17870, LOC_Os08g11310, LOC_Os03g16540, LOC_Os02g28500, LOC_Os07g40790, LOC_Os04g37830, LOC_Os12g18300, LOC_Os01g23330, LOC_Os07g41390, LOC_Os06g36370, LOC_Os02g09580, LOC_Os06g26270, LOC_Os08g08440, LOC_Os06g01470, LOC_Os06g15910,
LOC_Os05g23720, LOC_Os10g35310, LOC_Os05g48940, LOC_Os10g38000, LOC_Os03g10180, LOC_Os06g42250, LOC_Os03g44800, LOC_Os09g38530, LOC_Os03g61790, LOC_Os11g18020, LOC_Os05g06080, LOC_Os08g20636, LOC_Os04g40380, LOC_Os11g08410, LOC_Os07g25790, LOC_Os06g38360, LOC_Os11g14290, LOC_Os01g18140, LOC_Os08g41430, LOC_Os09g39790, LOC_Os05g01840, LOC_Os11g39460, LOC_Os11g15580, LOC_Os04g10460, LOC_Os10g32830,
LOC_Os10g33270, LOC_Os03g02540, LOC_Os08g14720, LOC_Os01g61310, LOC_Os06g49280, LOC_Os06g48889, LOC_Os05g25640, LOC_Os01g05680, LOC_Os09g01090, LOC_Os12g15300, LOC_Os03g44974, LOC_Os07g40100, LOC_Os07g33120, LOC_Os06g13890, LOC_Os09g12920, LOC_Os09g19900, LOC_Os08g36774, LOC_Os09g32120, LOC_Os04g37690, LOC_Os06g05110, LOC_Os01g74170, LOC_Os02g33890, LOC_Os10g29630, LOC_Os10g03840, LOC_Os04g46894,
LOC_Os03g13120, LOC_Os07g31690, LOC_Os11g10590, LOC_Os02g19050, LOC_Os09g12310, LOC_Os01g70130, LOC_Os06g20180, LOC_Os04g22330, LOC_Os07g32420, LOC_Os04g37470, LOC_Os06g43370, LOC_Os05g33900, LOC_Os08g05560, LOC_Os04g51009, LOC_Os02g15250, LOC_Os08g39340, LOC_Os05g11910, LOC_Os07g28720, LOC_Os08g01630, LOC_Os10g42510, LOC_Os03g50364, LOC_Os12g40770, LOC_Os04g08210, LOC_Os01g47570, LOC_Os09g23200,
LOC_Os07g07160, LOC_Os02g48270, LOC_Os10g10410, LOC_Os07g02370, LOC_Os07g11280, LOC_Os11g22200, LOC_Os07g41120, LOC_Os11g03430, LOC_Os08g28710, LOC_Os04g39570, LOC_Os02g20729, LOC_Os06g25000, LOC_Os08g02680, LOC_Os07g49390, LOC_Os08g32530, LOC_Os02g47790, LOC_Os11g32630, LOC_Os02g13630, LOC_Os03g59710, LOC_Os01g60150, LOC_Os02g58090, LOC_Os12g02900, LOC_Os02g48880, LOC_Os12g40860, LOC_Os07g17390,
LOC_Os07g03910, LOC_Os03g23935, LOC_Os05g04540, LOC_Os05g11230, LOC_Os02g45750, LOC_Os03g26420, LOC_Os01g42710, LOC_Os06g47350, LOC_Os01g53280, LOC_Os01g55090, LOC_Os05g28830, LOC_Os12g38100, LOC_Os06g50920, LOC_Os01g74060, LOC_Os02g56710, LOC_Os07g46420, LOC_Os06g31360, LOC_Os04g48280, LOC_Os02g38850, LOC_Os07g13930, LOC_Os10g30760, LOC_Os07g37370, LOC_Os04g18230, LOC_Os07g44350, LOC_Os01g14180,
LOC_Os05g50040, ChrSy.fgenesh.gene.69, LOC_Os08g06190, LOC_Os11g36650, LOC_Os06g02930, LOC_Os07g16170, LOC_Os07g39500, LOC_Os07g10340, LOC_Os03g43390, LOC_Os11g22050, LOC_Os10g38100, LOC_Os05g06930, LOC_Os03g06240, LOC_Os12g02560, LOC_Os11g47860, LOC_Os09g20310, LOC_Os11g07620, LOC_Os02g19520, LOC_Os03g61330, LOC_Os03g56690, LOC_Os04g56646, LOC_Os02g09690, LOC_Os06g45590, LOC_Os01g37390, LOC_Os11g45550,
LOC_Os04g48970, LOC_Os04g58550, LOC_Os12g26350, LOC_Os03g27770, LOC_Os01g42740, LOC_Os01g57580, LOC_Os04g12180, LOC_Os03g24610, LOC_Os09g06634, LOC_Os02g46870, LOC_Os02g54040, LOC_Os11g04370, LOC_Os11g40770, LOC_Os11g17180, LOC_Os03g19650, LOC_Os01g63330, LOC_Os06g47030, LOC_Os03g09160, LOC_Os11g05170, LOC_Os08g17450, LOC_Os01g73100, LOC_Os01g40320, LOC_Os05g06070, LOC_Os11g38930, LOC_Os02g50200,
LOC_Os06g12070, LOC_Os07g09150, LOC_Os07g17180, LOC_Os11g35650, LOC_Os04g50990, LOC_Os03g05420, LOC_Os01g34010, LOC_Os01g42220, LOC_Os01g61170, LOC_Os05g49030, LOC_Os02g14929, LOC_Os12g12680, LOC_Os08g43200, LOC_Os11g35590, LOC_Os02g12650, LOC_Os01g28894, ChrSy.fgenesh.gene.6, LOC_Os07g49530, LOC_Os09g19980, LOC_Os04g21060, LOC_Os10g07130, LOC_Os05g02400, LOC_Os07g01570, LOC_Os03g54990, LOC_Os04g41100,
LOC_Os08g16800, LOC_Os02g40150, LOC_Os01g68120, LOC_Os09g22320, LOC_Os07g10690, LOC_Os08g40350, LOC_Os12g31420, LOC_Os07g30950, LOC_Os08g42770, LOC_Os04g47190, LOC_Os03g27710, LOC_Os06g51530, LOC_Os05g34000, LOC_Os03g24460, LOC_Os02g06930, LOC_Os06g04399, LOC_Os03g46940, LOC_Os08g36960, LOC_Os06g43660, LOC_Os05g08760, LOC_Os12g41900, LOC_Os04g35020, LOC_Os03g22700, LOC_Os04g07090, LOC_Os08g13530,
LOC_Os02g43570, LOC_Os12g41715, LOC_Os11g38040, LOC_Os03g47030, LOC_Os07g31230, LOC_Os10g33840, LOC_Os06g21550, LOC_Os07g19030, LOC_Os11g36660, LOC_Os10g22150, LOC_Os03g15180, LOC_Os05g45610, LOC_Os11g33050, LOC_Os01g62700, LOC_Os07g42800, LOC_Os12g42440, LOC_Os04g36890, LOC_Os02g56100, LOC_Os04g22300, LOC_Os07g39660, LOC_Os02g16550, LOC_Os04g36730, LOC_Os04g43922, LOC_Os11g10230, LOC_Os03g52870,
LOC_Os05g06460, LOC_Os04g23590, LOC_Os01g56860, LOC_Os01g42020, LOC_Os03g14410, LOC_Os08g04870, LOC_Os11g39660, LOC_Os02g12794, LOC_Os01g56020, LOC_Os08g25450, LOC_Os02g57030, LOC_Os07g23494, LOC_Os03g42310, LOC_Os11g34810, LOC_Os02g27570, LOC_Os02g56770, LOC_Os12g08150, LOC_Os03g62420, LOC_Os11g01710, LOC_Os02g36000, LOC_Os12g01480, LOC_Os02g13670, LOC_Os01g74500, LOC_Os01g10650, LOC_Os05g20820,
LOC_Os03g01650, LOC_Os11g14310, LOC_Os08g16740, LOC_Os06g07960, LOC_Os05g44580, LOC_Os03g08810, LOC_Os06g41580, LOC_Os02g37890, LOC_Os08g07510, LOC_Os07g29760, LOC_Os01g13010, LOC_Os01g25940, LOC_Os04g46790, LOC_Os11g43130, LOC_Os03g57080, LOC_Os03g45350, LOC_Os08g38420, LOC_Os06g39210, LOC_Os09g31060, LOC_Os04g14510, LOC_Os12g12060, LOC_Os05g16340, LOC_Os07g31420, LOC_Os02g42200, LOC_Os04g02100,
LOC_Os12g15540, LOC_Os08g16840, LOC_Os02g36780, LOC_Os05g28930, LOC_Os01g46670, LOC_Os05g16610, LOC_Os03g25850, LOC_Os04g07540, LOC_Os08g22600, LOC_Os06g36400, LOC_Os04g46030, LOC_Os11g09600, LOC_Os05g37720, LOC_Os03g57920, LOC_Os12g07380, LOC_Os04g22640, LOC_Os01g68179, LOC_Os02g42920, LOC_Os09g33600, LOC_Os02g42320, LOC_Os12g21590, LOC_Os08g35700, LOC_Os11g04580, LOC_Os05g09440, LOC_Os02g36440,
LOC_Os12g30750, LOC_Os05g31370, LOC_Os09g25580, LOC_Os09g33480, LOC_Os12g17310, LOC_Os03g30690, LOC_Os06g11520, LOC_Os08g38640, LOC_Os02g07240, LOC_Os11g22120, LOC_Os05g25960, LOC_Os02g33990, LOC_Os03g59560, LOC_Os09g39700, LOC_Os07g45439, LOC_Os12g12740, LOC_Os08g45230, LOC_Os07g06720, LOC_Os10g29310, LOC_Os08g24050, LOC_Os01g56969, LOC_Os04g53214, LOC_Os02g20430, LOC_Os01g25700, LOC_Os07g23130,
LOC_Os05g28870, LOC_Os10g36680, LOC_Os07g05710, LOC_Os04g30080, LOC_Os09g32540, LOC_Os04g15570, LOC_Os08g04939, LOC_Os02g29400, LOC_Os03g52960, LOC_Os03g57530, LOC_Os11g14930, LOC_Os08g06260, LOC_Os08g45040, LOC_Os05g39960, LOC_Os01g68210, LOC_Os11g24640, LOC_Os09g14050, LOC_Os01g40120, LOC_Os05g16480, LOC_Os02g44670, LOC_Os05g11980, LOC_Os09g27090, LOC_Os07g43660, LOC_Os03g47640, LOC_Os09g27180,
LOC_Os04g07720, LOC_Os02g53210, LOC_Os12g09710, LOC_Os09g18010, LOC_Os01g25890, LOC_Os07g41830, LOC_Os11g29360, LOC_Os01g15390, LOC_Os08g13580, LOC_Os04g25950, LOC_Os12g02550, LOC_Os11g09560, LOC_Os08g26480, LOC_Os01g06510, LOC_Os01g24440, LOC_Os05g51760, LOC_Os08g29669, LOC_Os03g63210, LOC_Os04g59560, LOC_Os08g15070, LOC_Os11g05730, LOC_Os07g08660, LOC_Os05g27450, LOC_Os01g51270, LOC_Os01g58754,
LOC_Os11g02680, LOC_Os06g30130, LOC_Os06g45220, LOC_Os02g40170, LOC_Os05g18524, LOC_Os07g09610, LOC_Os07g10120, LOC_Os02g03930, LOC_Os11g16810, LOC_Os08g32690, LOC_Os03g26120, LOC_Os02g03420, LOC_Os07g38860, LOC_Os04g07520, LOC_Os11g15570, LOC_Os08g28870, LOC_Os08g35240, LOC_Os08g33154, LOC_Os05g43170, LOC_Os02g18920, LOC_Os04g36600, LOC_Os10g04060, LOC_Os08g35980, LOC_Os03g55100, LOC_Os09g38040,
LOC_Os04g09590, LOC_Os09g23650, LOC_Os02g09470, LOC_Os11g12120, LOC_Os07g04690, LOC_Os08g06270, LOC_Os04g54610, LOC_Os07g40320, LOC_Os11g31100, LOC_Os03g35750, LOC_Os07g47380, LOC_Os03g13325, LOC_Os11g22660, LOC_Os06g33910, LOC_Os01g54900, LOC_Os09g23430, LOC_Os04g31310, LOC_Os12g38140, LOC_Os07g09950, LOC_Os07g26140, LOC_Os09g08150, LOC_Os12g04270, LOC_Os02g42330, LOC_Os07g43060, LOC_Os04g27600,
LOC_Os08g16420, LOC_Os06g02860, LOC_Os05g15370, LOC_Os06g15640, LOC_Os01g55300, LOC_Os07g10910, LOC_Os05g17849, LOC_Os07g38370, LOC_Os01g05530, LOC_Os01g43020, LOC_Os04g42990, LOC_Os12g01160, LOC_Os12g22850, LOC_Os08g37940, LOC_Os04g55360, LOC_Os04g49020, LOC_Os01g74130, LOC_Os05g31480, LOC_Os04g44760, LOC_Os09g29060, LOC_Os12g21610, LOC_Os07g13160, LOC_Os12g42284, LOC_Os08g05530, LOC_Os06g07270,
LOC_Os12g05660, LOC_Os06g06950, LOC_Os07g35050, LOC_Os01g09460, LOC_Os01g21800, LOC_Os05g51830, LOC_Os02g02390, LOC_Os08g05270, LOC_Os02g19080, LOC_Os12g37630, LOC_Os07g48640, LOC_Os03g32150, LOC_Os04g32540, LOC_Os08g06220, LOC_Os03g49740, LOC_Os05g31000, LOC_Os07g16830, LOC_Os02g14080, LOC_Os01g38280, LOC_Os09g33950, LOC_Os04g18800, LOC_Os08g05900, LOC_Os03g01420, LOC_Os12g31370, LOC_Os06g08290,
LOC_Os12g01710, LOC_Os07g16440, LOC_Os01g40540, LOC_Os10g06710, LOC_Os01g22390, LOC_Os12g28870, LOC_Os04g14970, LOC_Os01g73440, LOC_Os02g41590, LOC_Os07g33210, LOC_Os09g18200, LOC_Os02g06700, LOC_Os08g04480, LOC_Os12g41080, LOC_Os05g35450, LOC_Os09g06650, LOC_Os07g02280, LOC_Os01g44950, LOC_Os07g10160, LOC_Os06g06370, LOC_Os05g46220, LOC_Os01g61814, LOC_Os11g27840, LOC_Os03g20730, LOC_Os02g51190,
LOC_Os06g38130, LOC_Os04g43380, LOC_Os01g18250, LOC_Os05g40900, LOC_Os08g42920, LOC_Os01g52420, LOC_Os09g39950, LOC_Os08g10700, LOC_Os04g41660, LOC_Os05g41250, LOC_Os09g18320, LOC_Os01g58400, LOC_Os12g32630, LOC_Os03g16780, LOC_Os07g45080, LOC_Os09g39390, LOC_Os11g08940, LOC_Os12g31120, LOC_Os03g24230, LOC_Os01g11780, LOC_Os09g16870, LOC_Os05g27870, LOC_Os01g01369, LOC_Os05g20810, LOC_Os06g08990,
LOC_Os01g10900, LOC_Os03g26229, LOC_Os02g49500, LOC_Os03g58900, LOC_Os08g19230, LOC_Os11g04500, LOC_Os12g19290, LOC_Os02g37760, LOC_Os11g06520, LOC_Os07g20830, LOC_Os10g40400, LOC_Os04g52800, LOC_Os11g25530, LOC_Os08g35060, LOC_Os10g40900, LOC_Os08g44150, LOC_Os05g44690, LOC_Os05g44090, LOC_Os10g29790, LOC_Os09g37880, LOC_Os12g34260, LOC_Os10g06690, LOC_Os04g06850, LOC_Os03g22250, LOC_Os11g03610,
LOC_Os08g16780, LOC_Os07g19390, LOC_Os01g34040, LOC_Os07g35170, LOC_Os05g01950, LOC_Os04g50880, LOC_Os10g29274, LOC_Os01g08000, LOC_Os06g01130, LOC_Os04g26841, LOC_Os09g25950, LOC_Os01g49460, LOC_Os01g06350, LOC_Os04g41238, LOC_Os03g06760, LOC_Os02g15130, LOC_Os11g31500, LOC_Os04g41140, LOC_Os07g27290, LOC_Os04g55899, LOC_Os02g35810, LOC_Os03g01100, LOC_Os09g21630, LOC_Os06g09840, P58B,
LOC_Os03g30620, LOC_Os05g01030, LOC_Os07g28400, LOC_Os12g35360, LOC_Os08g34370, LOC_Os03g41290, LOC_Os06g34060, LOC_Os06g06270, LOC_Os05g26260, LOC_Os02g41490, LOC_Os06g04540, LOC_Os02g57180, LOC_Os03g63740, LOC_Os11g36580, LOC_Os12g06220, LOC_Os07g04730, LOC_Os01g24620, LOC_Os01g10420, LOC_Os12g16970, LOC_Os04g01280, LOC_Os12g15280, LOC_Os08g03450, LOC_Os01g73280, LOC_Os03g27920, LOC_Os05g19900,
LOC_Os01g11690, LOC_Os12g11140, LOC_Os01g54020, LOC_Os04g53160, LOC_Os08g34730, LOC_Os09g38239, LOC_Os11g38410, LOC_Os09g25600, LOC_Os08g30830, LOC_Os02g01900, LOC_Os04g47940, LOC_Os07g08530, LOC_Os07g03250, LOC_Os12g12830, LOC_Os11g32100, LOC_Os06g04660, LOC_Os01g08560, LOC_Os04g37440, LOC_Os02g36060, LOC_Os11g18194, LOC_Os12g43730, LOC_Os05g46930, LOC_Os12g35250, LOC_Os06g48534, LOC_Os06g39200,
LOC_Os06g16060, LOC_Os11g04220, LOC_Os06g35580, LOC_Os03g04750, LOC_Os08g44300, LOC_Os11g21990, LOC_Os04g43400, LOC_Os01g16590, LOC_Os02g04970, LOC_Os08g39000, LOC_Os06g50360, LOC_Os02g05120, LOC_Os03g20140, LOC_Os07g14330, LOC_Os12g20360, LOC_Os10g20750, LOC_Os10g08830, LOC_Os03g25920, LOC_Os11g07550, LOC_Os10g23300, LOC_Os07g37340, LOC_Os01g19670, LOC_Os03g21759, LOC_Os01g21810, LOC_Os03g35849,
LOC_Os03g25220, LOC_Os05g41400, LOC_Os08g39810, LOC_Os05g50810, LOC_Os12g05250, LOC_Os02g25150, LOC_Os12g16910, LOC_Os08g30230, LOC_Os03g59650, LOC_Os12g39130, LOC_Os11g15610, LOC_Os04g48810, LOC_Os10g24850, LOC_Os02g57870, LOC_Os10g36090, LOC_Os12g44120, LOC_Os07g35550, LOC_Os11g45170, LOC_Os04g04240, LOC_Os06g39660, LOC_Os09g07820, LOC_Os01g72590, LOC_Os05g07010, LOC_Os03g41540, LOC_Os08g06885,
LOC_Os11g03840, LOC_Os01g33784, LOC_Os12g23190, LOC_Os04g28040, LOC_Os09g21100, LOC_Os08g44650, LOC_Os02g41610, LOC_Os04g41330, LOC_Os11g39670, LOC_Os04g39070, LOC_Os07g03499, LOC_Os12g06030, LOC_Os02g31922, LOC_Os02g56760, LOC_Os02g29440, LOC_Os02g07090, LOC_Os07g30010, LOC_Os11g42420, LOC_Os06g13999, LOC_Os10g32850, LOC_Os08g10649, LOC_Os02g11700, LOC_Os07g32960, LOC_Os03g40930, LOC_Os10g34030,
LOC_Os12g30630, LOC_Os06g17510, LOC_Os11g13660, LOC_Os02g08170, LOC_Os04g40390, LOC_Os12g15600, LOC_Os07g01350, LOC_Os04g20210, LOC_Os06g45560, LOC_Os10g40780, LOC_Os06g45050, LOC_Os03g22310, LOC_Os04g50180, LOC_Os01g43310, LOC_Os11g05340, LOC_Os08g33460, LOC_Os05g40570, LOC_Os05g03500, LOC_Os04g34670, LOC_Os02g07670, LOC_Os07g16780, LOC_Os07g37960, LOC_Os03g10460, LOC_Os03g09810, LOC_Os04g44180,
LOC_Os12g04000, LOC_Os12g06380, LOC_Os08g37140, LOC_Os01g46700, LOC_Os08g05720, LOC_Os05g31080, LOC_Os02g09900, LOC_Os05g08400, LOC_Os06g32220, LOC_Os07g03070, LOC_Os10g10664, LOC_Os06g22394, LOC_Os01g21400, LOC_Os05g34530, LOC_Os03g19830, LOC_Os04g05460, LOC_Os06g47730, LOC_Os05g06360, LOC_Os05g24810, LOC_Os08g41740, LOC_Os02g50370, LOC_Os12g24020, LOC_Os07g35270, LOC_Os07g26960, LOC_Os03g10860,
LOC_Os02g02350, LOC_Os01g03210, LOC_Os12g07200, LOC_Os05g02590, LOC_Os03g19900, LOC_Os11g38710, LOC_Os11g45270, LOC_Os07g10180, LOC_Os12g01700, LOC_Os09g19640, LOC_Os02g18800, LOC_Os02g54520, LOC_Os04g54450, LOC_Os11g32040, LOC_Os07g31900, LOC_Os07g25660, LOC_Os01g41970, LOC_Os01g56640, LOC_Os10g38040, LOC_Os08g34910, LOC_Os06g38660, LOC_Os01g24210, LOC_Os03g14070, LOC_Os04g39220, LOC_Os01g70080,
LOC_Os09g32750, LOC_Os05g34660, LOC_Os03g57130, LOC_Os06g05350, LOC_Os04g22510, LOC_Os07g33050, LOC_Os03g25840, LOC_Os12g17170, LOC_Os08g27390, LOC_Os11g18880, LOC_Os08g23160, LOC_Os10g39510, LOC_Os03g41662, LOC_Os08g36090, LOC_Os04g33300, LOC_Os11g37330, LOC_Os05g23200, LOC_Os12g33289, LOC_Os02g29970, LOC_Os10g35280, LOC_Os12g35920, LOC_Os09g21790, LOC_Os03g26460, LOC_Os04g21740, LOC_Os12g16610,
LOC_Os08g40020, LOC_Os11g35660, LOC_Os03g43880, LOC_Os01g18940, LOC_Os02g09320, LOC_Os10g06540, LOC_Os01g61020, LOC_Os04g54090, LOC_Os03g44340, LOC_Os11g26990, LOC_Os04g39950, LOC_Os06g32330, LOC_Os12g36360, LOC_Os03g39170, LOC_Os04g56050, LOC_Os08g14050, LOC_Os02g33490, LOC_Os03g54220, LOC_Os04g48480, LOC_Os09g04508, LOC_Os03g04910, LOC_Os06g10450, LOC_Os02g25030, LOC_Os11g28740, LOC_Os11g38100,
LOC_Os07g09330, LOC_Os08g17830, LOC_Os11g31820, LOC_Os03g19400, LOC_Os01g23970, LOC_Os01g37600, LOC_Os01g59990, LOC_Os05g14770, LOC_Os02g45030, LOC_Os08g16570, LOC_Os02g07140, LOC_Os09g20890, LOC_Os06g06410, LOC_Os07g39630, LOC_Os05g22930, LOC_Os12g09280, LOC_Os07g23390, LOC_Os03g14220, LOC_Os01g08820, LOC_Os01g56480, LOC_Os09g04450, LOC_Os01g38700, LOC_Os06g16030, LOC_Os05g28460, LOC_Os03g54860,
LOC_Os02g28970, LOC_Os10g28380, LOC_Os11g24740, LOC_Os04g42430, LOC_Os08g01280, LOC_Os02g37856, LOC_Os02g04800, LOC_Os03g25314, LOC_Os01g59770, LOC_Os10g37700, LOC_Os04g58440, LOC_Os12g38360, LOC_Os12g13760, LOC_Os12g08120, LOC_Os06g17280, LOC_Os06g50780, LOC_Os06g45360, LOC_Os02g43010, LOC_Os03g05720, LOC_Os02g39870, LOC_Os02g14330, LOC_Os01g57630, LOC_Os10g29290, LOC_Os01g09340, LOC_Os04g11940,
LOC_Os04g38620, LOC_Os10g02670, LOC_Os05g49340, LOC_Os02g15710, LOC_Os05g04160, LOC_Os01g27320, LOC_Os03g01960, LOC_Os04g26210, LOC_Os02g38050, LOC_Os08g37590, LOC_Os09g26800, LOC_Os07g14860, LOC_Os10g04342, LOC_Os02g51210, LOC_Os01g46200, LOC_Os06g30140, LOC_Os04g48580, LOC_Os06g30210, LOC_Os03g32010, LOC_Os07g18210, LOC_Os03g19480, LOC_Os08g24360, LOC_Os02g41620, LOC_Os02g14230, LOC_Os08g41000,
LOC_Os05g02540, LOC_Os05g32330, LOC_Os10g32790, LOC_Os04g01610, LOC_Os07g04500, LOC_Os11g11090, LOC_Os07g08390, LOC_Os03g58764, LOC_Os01g46554, LOC_Os02g05430, LOC_Os12g07990, LOC_Os06g17760, LOC_Os08g31814, LOC_Os08g20630, LOC_Os01g55890, LOC_Os12g03760, LOC_Os02g35600, LOC_Os05g30510, LOC_Os03g05580, LOC_Os04g35520, LOC_Os04g47010, LOC_Os11g35180, LOC_Os11g29230, LOC_Os11g30950, LOC_Os01g46250,
LOC_Os10g13310, LOC_Os11g39030, LOC_Os07g42500, LOC_Os05g29090, LOC_Os09g38060, LOC_Os06g19380, LOC_Os12g35980, LOC_Os01g64790, LOC_Os02g15594, LOC_Os06g06620, LOC_Os05g12790, LOC_Os10g28760, LOC_Os10g04850, LOC_Os11g22290, LOC_Os11g15020, LOC_Os06g36250, wsl8, LOC_Os08g39060, LOC_Os08g03030, LOC_Os04g14560, LOC_Os06g44980, LOC_Os07g11270, LOC_Os05g37480, LOC_Os12g34170, LOC_Os11g16440,
LOC_Os01g36530, LOC_Os02g15480, LOC_Os01g16100, LOC_Os02g22070, LOC_Os07g42540, LOC_Os06g39580, LOC_Os12g31810, LOC_Os12g20380, LOC_Os11g09940, LOC_Os01g03110, LOC_Os07g01690, LOC_Os05g17640, LOC_Os09g33450, LOC_Os04g28250, LOC_Os10g34430, LOC_Os04g47680, LOC_Os07g16150, LOC_Os02g18370, LOC_Os12g13600, LOC_Os01g38100, LOC_Os01g19860, LOC_Os11g06290, LOC_Os07g42994, LOC_Os05g17110, LOC_Os09g12910,
LOC_Os03g08940, LOC_Os02g07770, LOC_Os05g15240, LOC_Os02g07070, LOC_Os09g03780, LOC_Os10g21784, LOC_Os09g24770, LOC_Os11g19170, LOC_Os01g06710, LOC_Os11g03080, LOC_Os09g19700, LOC_Os07g45300, LOC_Os08g40610, LOC_Os07g43510, LOC_Os10g28640, LOC_Os07g15280, LOC_Os11g04130, LOC_Os11g05640, LOC_Os05g15540, LOC_Os01g02580, LOC_Os05g49310, LOC_Os11g30552, LOC_Os11g24520, LOC_Os06g08250, LOC_Os04g32430
